# Cytoskeleton organisation > microfilament network > actin filament protein

Organism: Spirodela polyrhiza
Source: MapMan bin assignment (PLAZA 5.0)

Genes assigned to this bin (5):
Spipo0G0103500, Spipo17G0011400, Spipo17G0011900, Spipo17G0033900, Spipo21G0004900

Identifier: 20.2.1
Parent bin: Cytoskeleton organisation > microfilament network
